Organism: Afipia clevelandensis ATCC 49720. Proteins placed by automatic annotation (unreviewed entries).

Sub-pathway: protein N(6)-(lipoyl)lysine from octanoyl-[acyl-carrier-protein]
Step 1 of 2: lipoyl(octanoyl) transferase (EC 2.3.1.181). Genes: lipB (HMPREF9696_01345, K8PBE8)
  octanoyl-[ACP] + L-lysyl-[protein] = N(6)-octanoyl-L-lysyl-[protein] + holo-[ACP] + H(+) [RHEA:17665]
Step 2 of 2: lipoyl synthase (EC 2.8.1.8). Genes: lipA (HMPREF9696_00983, K8PEI4)
  [[Fe-S] cluster scaffold protein carrying a second [4Fe-4S](2+) cluster] + N(6)-octanoyl-L-lysyl-[protein] + 2 oxidized [2Fe-2S]-[ferredoxin] + 2 S-adenosyl-L-methionine + 4 H(+) = [[Fe-S] cluster scaffold protein] + N(6)-[(R)-dihydrolipoyl]-L-lysyl-[protein] + 4 Fe(3+) + 2 hydrogen sulfide + 2 5'-deoxyadenosine + 2 L-methionine + 2 reduced [2Fe-2S]-[ferredoxin] [RHEA:16585]

Pathway: protein lipoylation via endogenous pathway (protein modification) in Afipia clevelandensis ATCC 49720.
